AGORA2 Phascolarctobacterium succinatutens YIT 12067: Pyruvate metabolism
Organism: Phascolarctobacterium succinatutens YIT 12067
10 reactions and 9 genes.
Reactions are grouped by the subsystem they have in other AGORA2 strains.

- Acetyl-CoA + Carboxybiotin-carboxyl-carrier protein → Holocarboxylase (biotin covalent bound to Lys residue of apoC) + Malonyl-CoA in the cytoplasm. Acetyl-CoA:carbon-dioxide ligase (ADP-forming) (EC 6.4.1.2), encoded by 626939.3.peg.1177.
- Acetate + ATP ⇌ Acetyl phosphate + ADP in the cytoplasm. acetate kinase (EC 2.7.2.1), encoded by 626939.3.peg.1825.
- butanol + NAD+ ⇌ Butanal + H+ + NADH in the cytoplasm. alcohol dehydrogenase (butanol) (EC 1.1.1.-), encoded by 626939.3.peg.981.
- H2O + (S)-lactaldehyde + NAD+ → 2 H+ + L-lactate + NADH in the cytoplasm. Lactaldehyde Dehydrogenase (EC 1.2.1.22), encoded by 626939.3.peg.1651.
- 2 Ferricytochrome c + L-lactate → 2 Ferrocytochrome C + 2 H+ + Pyruvate in the cytoplasm. L-Lactate dehydrogenase, irreversible, encoded by 626939.3.peg.263 or 626939.3.peg.635.
- Acetyl-CoA + CO2 + Reduced ferredoxin ⇌ CoA + Oxidized ferredoxin + H+ + Pyruvate in the cytoplasm. Pyruvate-flavodoxin oxidoreductase (EC 1.2.7.-) (EC 1.2.7.1), encoded by 626939.3.peg.1505.
- L-lactate + Ubiquinone-8 → Pyruvate + Ubiquinol-8 in the cytoplasm. L-Lactate dehydrogenase (ubiquinone) (EC 1.1.2.3), encoded by 626939.3.peg.263 or 626939.3.peg.635.
- L-lactate + Menaquinone 8 → Menaquinol 8 + Pyruvate in the cytoplasm. L-Lactate dehydrogenase (menaquinone) (EC 1.1.2.3), encoded by 626939.3.peg.263 or 626939.3.peg.635.
- Reduced glutathione + methylglyoxal → (R)-S-lactoylglutathionate(1-) in the cytoplasm. Lactoylglutathione Lyase (EC 4.4.1.5), encoded by 626939.3.peg.1510.
- L-malate + NADP+ → CO2 + NADPH + Pyruvate in the cytoplasm. Malic Enzyme (NADP) (EC 1.1.1.40), encoded by 626939.3.peg.594.